DNA replication in Flavobacterium laiguense

Class: Genetic information processing. Proteins placed by automatic annotation (unreviewed entries).

Member: ribonucleoside-diphosphate reductase (EC 1.17.4.1). Genes: DB891_05990 (A0A2U1JZ72)
  a 2'-deoxyribonucleoside 5'-diphosphate + [thioredoxin]-disulfide + H2O = a ribonucleoside 5'-diphosphate + [thioredoxin]-dithiol [RHEA:23252]
Other members. Genes: DB891_05995 (A0A2U1JZ27)
